One subsystem of EMBL GEMs Micromonospora nigra DSM 43818, a genome-scale metabolic model of Micromonospora nigra DSM 43818: 8 reactions and 13 genes.
The model file names no subsystems; reactions are grouped by the subsystem or pathway that their identifiers have in BiGG, VMH, KEGG or MetaCyc, so a group may be only a fragment of its pathway.

1. Oxoglutarate dehydrogenase (dihydrolipoamide S-succinyltransferase), EC 2.3.1.61
   CoA + S Succinyldihydrolipoamide → Succinyl-CoA + Dihydrolipoamide  (cytosol)
   Genes: WP_091077025.1 or WP_091088534.1

2. Succinyl-CoA synthetase (ADP-forming), EC 6.2.1.5
   ATP + CoA + Succinate ⇌ ADP + Phosphate + Succinyl-CoA  (cytosol)
   Genes: WP_091079041.1 and WP_091079044.1

3. Fumarase, EC 4.2.1.2
   Fumarate + H2O ⇌ L-Malate  (cytosol)
   Genes: WP_091080062.1 or WP_091080069.1

4. Malate dehydrogenase, EC 1.1.1.37
   L-Malate + NAD+ ⇌ H+ + NADH + Oxaloacetate  (cytosol)
   Genes: WP_091079019.1 or WP_091084821.1

5. Citrate synthase, EC 2.3.3.3
   Acetyl-CoA + H2O + Oxaloacetate → Citrate + CoA + H+  (cytosol)
   Genes: WP_091082247.1 or WP_091088773.1

6. Aconitase, EC 4.2.1.3
   Citrate ⇌ Isocitrate  (cytosol)
   Genes: WP_091076137.1

7. Isocitrate dehydrogenase (NADP), EC 1.1.1.42
   Isocitrate + NADP+ ⇌ 2-Oxoglutarate + CO2 + NADPH  (cytosol)
   Genes: WP_091079016.1

8. 2 oxoglutarate decarboxylase, EC 4.1.1.71
   2-Oxoglutarate + H+ → CO2 + Succinic semialdehyde  (cytosol)
   Genes: WP_091078677.1

Genes: WP_091076137.1, WP_091077025.1, WP_091088534.1, WP_091082247.1, WP_091088773.1, WP_091080062.1, WP_091080069.1, WP_091079016.1, WP_091079019.1, WP_091084821.1, WP_091078677.1, WP_091079041.1, WP_091079044.1

Subsystem: Citric Acid Cycle